# Fatty Acid Oxidation (Steareate) (SMP0376448)

Organism: Bradyrhizobium japonicum USDA 6
Category: Metabolite Pathway / Metabolic
Propagated by homology from SMP0001040

## Reactions among these elements
1. Stearoyl-CoA + Hydrogen Ion + an oxidized electron-transfer flavoprotein  => Reduced electron-transfer flavoprotein + (2E)-Octadecenoyl-CoA

## Proteins
Carboxylic ester hydrolase

## Genes in the diagram
nopB, nopZ

## Compounds and other labels in the diagram
(2E)-Octadecenoyl-CoA; 3-hydroxyoctadecanoyl-CoA; 3-Oxooctadecanoyl-CoA; Acetyl-CoA; Adenosine monophosphate; Adenosine triphosphate; an oxidized electron-transfer flavoprotein ; Coenzyme A; Fatty acid; Hydrogen Ion; NAD; NADH; Reduced electron-transfer flavoprotein; Stearic acid; Stearoyl-CoA; Water

## Description
Fatty acid oxidation is also known as beta-oxidation. Fatty acids are an important energy source because they are anhydrous and can be reduced. Fatty acids are good sources of energy as they yield more energy than carbohydrates. The fatty acid oxidation pathway degrades fatty acids into acetyl-CoA under anaerobic and aerobic conditions. Enzymes of this pathway can process short and long chain fatty acids. The first step in the pathway is the conversion of acyl-CoA to enoyl-CoA. The pathway continues in a cycle, each turn removing two carbon atoms from the input acyl-CoA to produce acetyl-CoA. Each turn also produces NADH.